Pathway: Nucleotide excision repair - Bacteroides pectinophilus
KEGG pathway bpen03420
Organism: Bacteroides pectinophilus (Prokaryotes > Bacteria > Clostridia > unclassified Eubacteriales)
Projected from a reference pathway through KEGG orthologs, so not all of it need apply to this organism.
Class: Genetic Information Processing > Replication and repair

Nucleotide excision repair (NER) is a mechanism to recognize and repair bulky DNA damage caused by compounds, environmental carcinogens, and exposure to UV-light. In humans hereditary defects in the NER pathway are linked to at least three diseases: xeroderma pigmentosum (XP), Cockayne syndrome (CS), and trichothiodystrophy (TTD). The repair of damaged DNA involves at least 30 polypeptides within two different sub-pathways of NER known as transcription-coupled repair (TCR-NER) and global genome repair (GGR-NER). TCR refers to the expedited repair of lesions located in the actively transcribed strand of genes by RNA polymerase II (RNAP II). In GGR-NER the first step of damage recognition involves XPC-hHR23B complex together with XPE complex (in prokaryotes, uvrAB complex). The following steps of GGR-NER and TCR-NER are similar.

Genes:
- mfd (NQ488_00905): transcription-repair coupling factor [K03723; EC 5.6.2.4]
- uvrA (NQ488_02500): excinuclease ABC subunit UvrA [K03701]
- uvrB (NQ488_02490): excinuclease ABC subunit UvrB [K03702]
- uvrC (NQ488_03250): excinuclease ABC subunit UvrC [K03703]
- pcrA (NQ488_04170): DNA helicase PcrA [K03657; EC 5.6.2.4]
- NQ488_05645: ATP-dependent helicase [K03657; EC 5.6.2.4]
- polA (NQ488_07660): DNA polymerase I [K02335; EC 2.7.7.7]
- ligA (NQ488_06005): NAD-dependent DNA ligase LigA [K01972; EC 6.5.1.2]
- NQ488_10270: ATP-dependent DNA helicase [K10844; EC 5.6.2.3]
